A KEGG organism pathway
Organism: Actinotignum urinale (Prokaryotes > Bacteria > Actinomycetota > Actinotignum)
Derived from the reference map by orthology, which does not show that the pathway is active here.
Only part of this genome's gene assignments is listed here.

## Reaction sequence 1
(1) Pyruvate => (S)-2-Acetolactate. (S)-2-Acetolactate + CO2 <=> 2 Pyruvate (R00226, EC 2.2.1.6). Catalysed by acetolactate synthase I/II/III large subunit: CJ184_001350; acetolactate synthase I/III small subunit: ilvN (CJ184_001345).
(2) (S)-2-Acetolactate <=> 3-Hydroxy-3-methyl-2-oxobutanoic acid (R05071, EC 1.1.1.86). Catalysed by ketol-acid reductoisomerase: ilvC (CJ184_001340).
(3) 3-Hydroxy-3-methyl-2-oxobutanoic acid <=> (R)-2,3-Dihydroxy-3-methylbutanoate. (R)-2,3-Dihydroxy-3-methylbutanoate + NADP+ <=> 3-Hydroxy-3-methyl-2-oxobutanoic acid + NADPH + H+ (R04440, EC 1.1.1.86). Catalysed by ketol-acid reductoisomerase: ilvC.
* Alternative to steps 2-3: (S)-2-Acetolactate => (R)-2,3-Dihydroxy-3-methylbutanoate. (R)-2,3-Dihydroxy-3-methylbutanoate + NADP+ <=> (S)-2-Acetolactate + NADPH + H+ (R04439, EC 1.1.1.86). Catalysed by ketol-acid reductoisomerase: ilvC.
(4) (R)-2,3-Dihydroxy-3-methylbutanoate => 3-Methyl-2-oxobutanoic acid. (R)-2,3-Dihydroxy-3-methylbutanoate <=> 3-Methyl-2-oxobutanoic acid + H2O (R04441, EC 4.2.1.9). Catalysed by dihydroxy-acid dehydratase: ilvD (CJ184_007440).
(5) 3-Methyl-2-oxobutanoic acid => L-Valine. L-Valine + 2-Oxoglutarate <=> 3-Methyl-2-oxobutanoic acid + L-Glutamate (R01214, EC 2.6.1.42). Catalysed by branched-chain amino acid aminotransferase: CJ184_000390.
(6) New starting compound: 2-Oxobutanoate => (S)-2-Aceto-2-hydroxybutanoate. Pyruvate + 2-Oxobutanoate <=> (S)-2-Aceto-2-hydroxybutanoate + CO2 (R08648, EC 2.2.1.6). Catalysed by acetolactate synthase I/II/III large subunit: CJ184_001350; acetolactate synthase I/III small subunit: ilvN.
(7) (S)-2-Aceto-2-hydroxybutanoate <=> (R)-3-Hydroxy-3-methyl-2-oxopentanoate (R05069, EC 1.1.1.86). Catalysed by ketol-acid reductoisomerase: ilvC.
(8) (R)-3-Hydroxy-3-methyl-2-oxopentanoate <=> (R)-2,3-Dihydroxy-3-methylpentanoate. (R)-2,3-Dihydroxy-3-methylpentanoate + NADP+ <=> (R)-3-Hydroxy-3-methyl-2-oxopentanoate + NADPH + H+ (R05068, EC 1.1.1.86). Catalysed by ketol-acid reductoisomerase: ilvC.
(9) (R)-2,3-Dihydroxy-3-methylpentanoate => (S)-3-Methyl-2-oxopentanoic acid. (R)-2,3-Dihydroxy-3-methylpentanoate <=> (S)-3-Methyl-2-oxopentanoic acid + H2O (R05070, EC 4.2.1.9). Catalysed by dihydroxy-acid dehydratase: ilvD.
(10) (S)-3-Methyl-2-oxopentanoic acid => L-Isoleucine. L-Isoleucine + 2-Oxoglutarate <=> (S)-3-Methyl-2-oxopentanoic acid + L-Glutamate (R02199, EC 2.6.1.42). Catalysed by branched-chain amino acid aminotransferase: CJ184_000390.

## Reaction sequence 2
(1) 3-Methyl-2-oxobutanoic acid + Acetyl-CoA => alpha-Isopropylmalate. alpha-Isopropylmalate + CoA <=> Acetyl-CoA + 3-Methyl-2-oxobutanoic acid + H2O (R01213, EC 2.3.3.13). Catalysed by 2-isopropylmalate synthase: leuA (CJ184_006665).
(2) alpha-Isopropylmalate <=> (2R,3S)-3-Isopropylmalate. alpha-Isopropylmalate <=> 2-Isopropylmaleate + H2O (R03968, EC 4.2.1.33). Catalysed by 3-isopropylmalate/(R)-2-methylmalate dehydratase small subunit: leuD (CJ184_006040). Then: (2R,3S)-3-Isopropylmalate <=> 2-Isopropylmaleate + H2O (R04001, EC 4.2.1.33). Catalysed by 3-isopropylmalate/(R)-2-methylmalate dehydratase small subunit: leuD.
(3) (2R,3S)-3-Isopropylmalate => 4-Methyl-2-oxopentanoate. (2R,3S)-3-Isopropylmalate + NAD+ <=> (2S)-2-Isopropyl-3-oxosuccinate + NADH + H+ (R04426, EC 1.1.1.85). Catalysed by 3-isopropylmalate dehydrogenase: CJ184_000395. Then: 4-Methyl-2-oxopentanoate + CO2 <=> (2S)-2-Isopropyl-3-oxosuccinate (R01652). Non-enzymatic.

## Further reactions
* L-Threonine => 2-Oxobutanoate. L-Threonine <=> 2-Oxobutanoate + Ammonia (R00996, EC 4.3.1.19). Catalysed by threonine dehydratase: ilvA (CJ184_003010).
* (R)-2-Methylmalate => 2-Methylmaleate. (R)-2-Methylmalate <=> 2-Methylmaleate + H2O (R03896, EC 4.2.1.35). Catalysed by 3-isopropylmalate/(R)-2-methylmalate dehydratase small subunit: leuD.
* 2-Methylmaleate => D-erythro-3-Methylmalate. 2-Methylmaleate + H2O <=> D-erythro-3-Methylmalate (R03898, EC 4.2.1.35). Catalysed by 3-isopropylmalate/(R)-2-methylmalate dehydratase small subunit: leuD.
* D-erythro-3-Methylmalate => 2-Oxobutanoate. 2-Oxobutanoate + CO2 + NADH + H+ <=> D-erythro-3-Methylmalate + NAD+ (R00994, EC 1.1.1.85). Catalysed by 3-isopropylmalate dehydrogenase: CJ184_000395.
* L-Leucine <=> 4-Methyl-2-oxopentanoate. L-Leucine + 2-Oxoglutarate <=> 4-Methyl-2-oxopentanoate + L-Glutamate (R01090, EC 2.6.1.42). Catalysed by branched-chain amino acid aminotransferase: CJ184_000390.

Name of this pathway: Valine, leucine and isoleucine biosynthesis - Actinotignum urinale
KEGG pathway auu00290
Class: Metabolism > Amino acid metabolism

## Modules complete in this genome
* Valine/isoleucine biosynthesis, pyruvate => valine / 2-oxobutanoate => isoleucine (M00019)
* Isoleucine biosynthesis, threonine => 2-oxobutanoate => isoleucine (M00570)
